7,8-dihydroneopterin triphosphate biosynthesis in Lachnotalea glycerini

Class: Cofactor biosynthesis. Proteins placed by automatic annotation (unreviewed entries).

Sub-pathway: 7,8-dihydroneopterin triphosphate from GTP
Step 1 of 1: GTP cyclohydrolase I (EC 3.5.4.16). Genes: folE (CG710_000160, A0A255I0U5)
  GTP + H2O = 7,8-dihydroneopterin 3'-triphosphate + formate + H(+) [RHEA:17473]
